GPC4
Organism: Homo sapiens

Predicted complexes listed under this subunit:
- GPC4, GPC6 [hu.MAP2, hu.MAP3]